EMBL GEMs Natranaerobius thermophilus JW NM WN LF: Fatty Acid Metabolism
Organism: Natranaerobius thermophilus JW NM WN LF
3 reactions.
The model file names no subsystems; reactions are grouped by the subsystem or pathway that their identifiers have in BiGG, VMH, KEGG or MetaCyc, so a group may be only a fragment of its pathway.

1. Fatty acid oxidation (tetradecanoate) (FAO1)
   ATP + 7 CoA + 6 FAD + 6 H2O + 6 NAD+ + Tetradecanoate (n-C14:0) -> 7 Acetyl-CoA + AMP + 6 FADH2 + 6 H+ + 6 NADH + Diphosphate  (cytosol)

2. FAO10
   ATP + 9 CoA + 7 FAD + 8 H2O + 8 NAD+ + Octadecenoate (n-C18:1) -> 9 Acetyl-CoA + AMP + 7 FADH2 + 8 H+ + 8 NADH + Diphosphate  (cytosol)

3. Fatty acid oxidation (octadecanoate) (FAO3)
   ATP + 9 CoA + 8 FAD + 8 H2O + 8 NAD+ + Octadecanoate (n-C18:0) -> 9 Acetyl-CoA + AMP + 8 FADH2 + 8 H+ + 8 NADH + Diphosphate  (cytosol)